# External stimuli response > pathogen > effector-triggered immunity (ETI) network > co-regulatory protein (RAR1)

Organism: Tarenaya hassleriana
Source: MapMan bin assignment (PLAZA 5.0)

Genes assigned to this bin (1):
- THA.LOC104825075

Identifier: 26.9.2.5
Parent bin: External stimuli response > pathogen > effector-triggered immunity (ETI) network
